ceramide degradation

Organism: Daucus carota subsp. Sativus
Source: CarrotCyc enzyme list, placed on PMN pathways by enzyme name (computationally predicted pathway/genome database)

Identifier: PWY-6483
Pathway class: Fatty Acid and Lipid Degradation
Evidence in the reference record: computational

Summary (from the reference record of this pathway):
General Background Sphingolipids are ubiquitous cell components present in eukaryotes and bacteria. A sphingolipid molecule is typically composed of a long-chain base (LCB, also known as sphingoid base), an amide linked fatty acyl chain, and a polar head. Ceramides (without a polar head group), glycosylceramides, and glycosylinositolphosphoceramides (GIPCs) are the predominant plant sphingolipids. Sphingomyelin, with phosphocholine as the polar head group, is the major sphingolipid in animals. Yeast contains predominantly inositolphosphoceramides (reviewed in [PMID 20028469]. Some physiological roles of sphingolipids have been determined. Ceramides have been well known as inducers of programmed cell death in animal cells, and the same role was evidenced in plants (reviewed in [PMID 20028469]). In plants, GIPCs are involved in maintaining Golgi and ER integrity, in symbiosis, and function as GPI anchors for proteins (reviewed in [PMID 20028469]). Glycosylsphingolipids play roles in increasing plasma membrane stability, reducing ion permeability and pathogenesis. They were also implicated in chilling and freezing tolerance, as well as drought tolerance in plants (reviewed in [PMID 20028469]). Free LCBs (sphingoids) and phosphorylated LCBs (LCB-Ps, sphingoid 1-phosphates) were implicated as mediators of cellular responses. Like ceramides, LCBs were shown to promote programmed cell death in mammalian and plant cells. LCB-Ps were shown to be signaling intermediates in various cellular responses such as proliferation, differentiation, and cytoskeleton organization (reviewed in [PMID 20028469]). About This Pathway Ceramides are degraded by ceramidases. Ceramidases hydrolyze the N-acyl linkage between the long chain bases and the fatty acyl moieties. Ceramidases have been well characterized from human, yeast and a number of other organisms. The only characterized plant ceramidase is a rice ceramidase which however did not act with any of the predominant plant ceramides in vitro [PMID 18547394]. Expressing the rice ceramidase in a yeast mutant increased the yeast endogenous phytoceramide level, which indicated a reverse ceramidase activity of the rice enzyme. The in planta role of this plant ceramidase is unclear. Free long chain bases liberated from ceramides are further degraded into corresponding aldehydes and a phosphorylethanolamine via the intermediate long chain base 1-phosphates.

Steps:
1. a ceramide + H2O => a sphingoid base + a fatty acid (EC 3.5.1.23; RXN-11375)
   no enzyme is linked to this step in the database
2. a sphingoid base + ATP => a sphingoid 1-phosphate + ADP + H+ (EC 2.7.1.91; RXN-11376)
   enzyme: sphingoid base kinase, encoded by DCAR_020440, DCAR_024886, DCAR_024887, DCAR_028122
3. a sphingoid 1-phosphate => O-phosphoethanolamine + an aldehyde (RXN-11377)
   no enzyme is linked to this step in the database

Genes (4): DCAR_020440, DCAR_024886, DCAR_024887, DCAR_028122
